Carbohydrate-active enzymes of one genome, by CAZy family (JGI protein ids).
Glycoside Hydrolases (GH) in 111 proteins; GlycosylTransferases (GT) in 75 proteins; Polysaccharide Lyases (PL) in 6 proteins; Carbohydrate Esterases (CE) in 5 proteins; Auxiliary Activitys (AA) in 29 proteins; Carbohydrate-Binding Modules (CBM) in 18 proteins

GH1
  110803
GH2
  663224
  761834
  734421
GH3
  78975
  81549
  724681
  664057
  741282
  723011
  692751
  665074
  703495
GH5
  721198
  743582
  662743
  688485
  363971
  666020
  660147
GH6
  325898
GH7
  732312
  701937
GH10
  648282
GH10+CBM1
  258236
  663662
GH11
  711007
GH12
  727523
GH13
  731907
GH13+CBM20
  665275
GH13+GH133
  297835
GH15
  665355
GH15+CBM20
  176633
GH16
  701286
  750703
  733239
  751789
  708329
  291395
  703505
  738543
  224656
  716951
  761581
  675838
GH17
  734485
  744554
  727763
GH18
  741869
  666030
  697578
  730893
  665713
  656694
  731754
GH20
  708340
GH28
  742937
GH30
  600259
GH31
  264859
  737299
GH32
  734548
GH36
  657066
GH37
  717373
  665393
GH38
  355686
GH43
  420593
  708940
GH43+CBM35
  711475
GH43+CBM91
  720046
  663658
GH43+GH43
  754657
GH45+CBM1
  516961
GH47
  719660
  372263
  654348
  756870
  691528
GH51
  744136
  529803
GH53
  296897
GH55
  751845
  6736
GH63
  699318
GH72
  723807
  228938
  412587
GH72+CBM43
  238722
GH74
  694496
GH76
  451967
  696568
  669945
  50338
GH81
  721296
GH92
  743436
  718792
GH93
  148350
GH115
  662437
GH125
  278114
  96250
GH128
  315183
  659893
GH131
  704156
GH132
  728241
  658544
GHnc
  694336
  717067
  693402
  756952
GT1
  732817
  691310
  79777
  729159
  530842
GT2
  724617
  95075
  726383
  662284
  727527
  742900
  92462
  744685
  662190
  732339
GT3
  656644
GT4
  229593
  16614
  319723
  319120
  732204
GT8
  463152
  703972
  698437
  692038
  663874
GT15
  695423
  93693
  658308
GT17
  690733
GT20
  666209
  742755
  724298
GT21
  705147
GT22
  170448
  655713
  400797
  714806
GT24
  734695
GT32
  700741
  288421
GT33
  403570
GT34
  705200
  694134
  127682
GT35
  692710
GT39
  738320
  719123
  368980
GT41
  663395
GT48
  727594
GT50
  700890
GT57
  693241
  728758
GT58
  199627
GT59
  752994
GT61
  137818
GT62
  715643
  701568
  173102
GT66
  363712
GT69
  703882
  743362
GT71
  542679
GT76
  728689
GT90
  2236
  742017
  732743
GTnc
  278122
  736119
  265710
  744623
  373234
  733907
  658236
PL1
  719294
  716646
  739404
PL4
  712696
PL26
  697640
PL42
  378488
CE1
  675255
CE4
  215046
CE5
  312611
  734839
CE9
  756002
AA1
  717860
  206528
  500651
  736752
  731014
  569712
AA2
  663364
  346865
AA3
  731110
  431725
  746050
  184304
  662264
AA5
  22340
AA6
  339063
AA8
  728487
AA8+AA3
  712533
  390430
AA9
  719297
  646297
  765999
  663378
  719296
AA11
  696427
  752513
  659436
AA16
  661079
CBM18+GH16
  487972
CBM21
  727904
CBM48
  666811
  694654
CBM48+GH13
  728315
CBM50
  700458
CBM50+CBM50
  716329
CBM63
  734353
  692593

This is Bretziella fagacearum C519 v1.0 (Brefa1).